# Exopolysaccharide biosynthesis - Pseudoxanthomonas mexicana
KEGG pathway pmex00543
Organism: Pseudoxanthomonas mexicana (Prokaryotes > Bacteria > other Gammaproteobacteria > Pseudoxanthomonas)
Derived from the reference map by orthology, which does not show that the pathway is active here.
Class: Metabolism > Glycan biosynthesis and metabolism

Genes
  H4W19_15225: glycosyltransferase family 4 protein [K21001]
  H4W19_02480: glycosyltransferase family 2 protein [K11936; EC 2.4.1.-]
